L-serine biosynthesis in Campylobacter showae RM3277

Class: Amino-acid biosynthesis. Proteins placed by automatic annotation (unreviewed entries).

Sub-pathway: L-serine from 3-phospho-D-glycerate
Step 1 of 3: phosphoglycerate dehydrogenase (EC 1.1.1.95); 2-oxoglutarate reductase (EC 1.1.1.399). Genes: serA (CAMSH0001_2241, C6RFX8)
  (2R)-3-phosphoglycerate + NAD(+) = 3-phosphooxypyruvate + NADH + H(+) [RHEA:12641]
  (R)-2-hydroxyglutarate + NAD(+) = 2-oxoglutarate + NADH + H(+) [RHEA:49612]
Step 2 of 3: phosphoserine transaminase (EC 2.6.1.52). Genes: serC (CAMSH0001_1979, C6RE87)
  O-phospho-L-serine + 2-oxoglutarate = 3-phosphooxypyruvate + L-glutamate [RHEA:14329]
  4-(phosphooxy)-L-threonine + 2-oxoglutarate = (R)-3-hydroxy-2-oxo-4-phosphooxybutanoate + L-glutamate [RHEA:16573]
Step 3 of 3: phosphoserine phosphatase (EC 3.1.3.3). Genes: serB (CAMSH0001_1948, C6RE56)
  O-phospho-D-serine + H2O = D-serine + phosphate [RHEA:24873]
  O-phospho-L-serine + H2O = L-serine + phosphate [RHEA:21208]
